Organism: Rheinheimera lutimaris. Proteins placed by automatic annotation (unreviewed entries).

Sub-pathway: dTMP from thymine
Step 1 of 2: thymidine phosphorylase (EC 2.4.2.4); pyrimidine-nucleoside phosphorylase (EC 2.4.2.2). Genes: deoA (HRH59_14305, A0A7Y5ASH1)
  thymidine + phosphate = 2-deoxy-alpha-D-ribose 1-phosphate + thymine [RHEA:16037]

Pathway: dTMP biosynthesis via salvage pathway (pyrimidine metabolism) in Rheinheimera lutimaris.
